Depyrimidination

Organism: Gallus gallus
Source: Reactome R-GGA-73928; GO: depyrimidination (GO:0045008)

Inferred computationally, by protein orthology, from the curated human pathway; names of forms and residue numbers follow that pathway's proteins.

References, PMID: 10583946

Parent pathway: Base-Excision Repair, AP Site Formation
Contains the pathways:
- Recognition and association of DNA glycosylase with site containing an affected pyrimidine (followed by: Cleavage of the damaged pyrimidine)
- Cleavage of the damaged pyrimidine

Participating genes (sub-pathways included) (8): 5-MCDG, MBD4, NEIL1, NEIL2, NTHL1, OGG1, SMUG1, UNG